# Multi-process regulation > Rop-GTPase regulatory system

Organism: Digitaria exilis
Source: MapMan bin assignment (PLAZA 5.0)

Multi-process regulation > Rop-GTPase regulatory system > small GTPase (ROP) (8):
Dexi3A01G0019120, Dexi3A01G0007160, Dexi3B01G0019570, Dexi1A01G0029540, Dexi3B01G0007130, Dexi4A01G0009430, Dexi1B01G0025940, Dexi4B01G0009800

Multi-process regulation > Rop-GTPase regulatory system > ROP-activating protein (RopGAP) (25):
- Dexi1A01G0023280
- Dexi1B01G0022270
- Dexi2A01G0010360
- Dexi2A01G0035680
- Dexi2B01G0009680
- Dexi2B01G0034410
- Dexi3A01G0003340
- Dexi3A01G0031380
- Dexi3B01G0003390
- Dexi3B01G0032800
- Dexi4A01G0000290
- Dexi4B01G0000290
- Dexi5A01G0040000
- Dexi5B01G0039670
- Dexi7A01G0016340
- Dexi7B01G0016950
- Dexi8A01G0003240
- Dexi8B01G0002890
- Dexi9A01G0035350
- Dexi9A01G0040900
- Dexi9B01G0034010
- Dexi9B01G0040010
- DexiUA01G0010200
- DexiUA01G0011170
- DexiUA01G0022450

Multi-process regulation > Rop-GTPase regulatory system > RopGEF guanine nucleotide exchange factor activities (25):
- DexiUA01G0022670
- Dexi5A01G0032550
- Dexi3B01G0022790
- Dexi5A01G0027650
- Dexi9B01G0035780
- Dexi3B01G0016920
- Dexi2A01G0026710
- Dexi2B01G0023520
- Dexi3A01G0022080
- Dexi9B01G0028430
- Dexi2A01G0024840
- Dexi5B01G0032690
- Dexi1B01G0023450
- Dexi1B01G0011200
- Dexi1A01G0011770
- Dexi9B01G0014410
- Dexi9A01G0029540
- Dexi7B01G0016040
- Dexi1A01G0024400
- Dexi5B01G0027850
- Dexi9A01G0036950
- Dexi2B01G0025370
- Dexi5A01G0023060
- Dexi5B01G0023330
- Dexi7A01G0015270

Multi-process regulation > Rop-GTPase regulatory system > guanine nucleotide dissociation inhibitor (RopGDI) (10):
- Dexi3B01G0028210
- Dexi3A01G0027260
- Dexi1B01G0024430
- Dexi1A01G0025550
- Dexi4B01G0012740
- Dexi3B01G0028220
- Dexi4A01G0012650
- Dexi3A01G0014290
- Dexi3B01G0014500
- Dexi3A01G0027270

Multi-process regulation > Rop-GTPase regulatory system > ROP GTPase effector activities (39):
Dexi1A01G0004960 Dexi1A01G0030890 Dexi1B01G0029910 Dexi2A01G0011220 Dexi2A01G0031950 Dexi2B01G0010560 Dexi2B01G0030770 Dexi3A01G0009640 Dexi3A01G0019050 Dexi3A01G0028060 Dexi3B01G0009750 Dexi3B01G0019500 Dexi3B01G0028960 Dexi3B01G0035250 Dexi4A01G0021040 Dexi4B01G0020490 Dexi5A01G0027450 Dexi5A01G0027860 Dexi5A01G0031660 Dexi5A01G0036760 Dexi5B01G0027640 Dexi5B01G0028040 Dexi5B01G0031930 Dexi5B01G0036640 Dexi6A01G0006120
Dexi6B01G0005570 Dexi7A01G0019610 Dexi7B01G0020400 Dexi8A01G0009860 Dexi8B01G0008810 Dexi9A01G0001270 Dexi9A01G0016500 Dexi9A01G0040240 Dexi9A01G0046050 Dexi9B01G0001170 Dexi9B01G0011820 Dexi9B01G0039330 Dexi9B01G0045340 DexiUA01G0010910

Multi-process regulation > Rop-GTPase regulatory system > GTPase interactive protein kinase (NCRK) (3):
Dexi1A01G0000880, Dexi1B01G0000740, Dexi1B01G0000800

Multi-process regulation > Rop-GTPase regulatory system > GTPase interactive protein kinase (RBK/RRK) (9):
Dexi4A01G0019940 Dexi4B01G0019470 Dexi4B01G0021240 Dexi6A01G0009410 Dexi6B01G0008150 Dexi7A01G0021400 Dexi7B01G0022080 Dexi8A01G0016520 Dexi8B01G0014790

Identifier: 27.4
Parent bin: Multi-process regulation
Child terms with annotated genes: Multi-process regulation > Rop-GTPase regulatory system > small GTPase (ROP) (8); Multi-process regulation > Rop-GTPase regulatory system > ROP-activating protein (RopGAP) (25); Multi-process regulation > Rop-GTPase regulatory system > RopGEF guanine nucleotide exchange factor activities (25); Multi-process regulation > Rop-GTPase regulatory system > guanine nucleotide dissociation inhibitor (RopGDI) (10); Multi-process regulation > Rop-GTPase regulatory system > ROP GTPase effector activities (39); Multi-process regulation > Rop-GTPase regulatory system > GTPase interactive protein kinase (NCRK) (3); Multi-process regulation > Rop-GTPase regulatory system > GTPase interactive protein kinase (RBK/RRK) (9)
